AGORA2 Myroides odoratimimus PR63039: Valine, leucine, and isoleucine metabolism
Organism: Myroides odoratimimus PR63039
38 reactions and 26 genes.
Reactions are grouped by the subsystem they have in other AGORA2 strains.

1. (R)-2,3-Dihydroxy-3-methylpentanoate:NADP+ oxidoreductase (23DHMPO), EC 1.1.1.86
   (R)-2,3-Dihydroxy-3-methylpentanoate + NADP+ <=> (R)-3-Hydroxy-3-methyl-2-oxopentanoate + H+ + NADPH  (cytoplasm)
   Genes: Myroides_odoratimimus_PR63039__.RAST.CDS.3513

2. (S)-2-Aceto-2-hydroxybutanoate isomerase (2AHBUTI), EC 1.1.1.86, 5.4.99.3
   (S)-2-Aceto-2-hydroxybutanoate <=> (R)-3-Hydroxy-3-methyl-2-oxopentanoate  (cytoplasm)
   Genes: Myroides_odoratimimus_PR63039__.RAST.CDS.3513

3. (S)-2-methylbutanoyl-CoA:enzyme N6-(dihydrolipoyl)lysine S-(2-methylbutanoyl)transferase (2MEBCOADH), EC 2.3.1.168
   2-methylbutanoyl-CoA(4-) + dihydrolipoamide <=> S-(2-Methylbutanoyl)-dihydrolipoamide + CoA  (cytoplasm)
   Genes: Myroides_odoratimimus_PR63039__.RAST.CDS.413

4. 3-methylbutanoyl-CoA:enzyme N6-(dihydrolipoyl)lysine (3MEBCOADH), EC 2.3.1.168
   dihydrolipoamide + Isovaleryl-CoA <=> S-(2-Methylbutanoyl)-dihydrolipoamide + CoA  (cytoplasm)
   Genes: Myroides_odoratimimus_PR63039__.RAST.CDS.413

5. LPAMMBT2, EC 1.2.4.4
   2-Methyl-1-hydroxybutyl-TPP + lipoamide <=> S-(2-Methylbutanoyl)-dihydrolipoamide + Thiamine diphosphate  (cytoplasm)
   Genes: (Myroides_odoratimimus_PR63039__.RAST.CDS.2374 or Myroides_odoratimimus_PR63039__.RAST.CDS.2371) and (Myroides_odoratimimus_PR63039__.RAST.CDS.2374 or Myroides_odoratimimus_PR63039__.RAST.CDS.2371)

6. Branched-chain alpha-keto acid dehydrogenase, E1 component, beta subunit (EC 1.2.4.4) (3MOBDC2)
   3-methyl-2-oxobutanoate + H+ + Thiamine diphosphate => 2-Methyl-1-hydroxypropyl-TPP + CO2  (cytoplasm)
   Genes: (Myroides_odoratimimus_PR63039__.RAST.CDS.2371 or Myroides_odoratimimus_PR63039__.RAST.CDS.2374) and (Myroides_odoratimimus_PR63039__.RAST.CDS.2371 or Myroides_odoratimimus_PR63039__.RAST.CDS.2374)

7. LPAMMPT, EC 1.2.4.4
   2-Methyl-1-hydroxypropyl-TPP + lipoamide <=> S-(2-Methylpropanoyl)-dihydrolipoamide + Thiamine diphosphate  (cytoplasm)
   Genes: (Myroides_odoratimimus_PR63039__.RAST.CDS.2374 or Myroides_odoratimimus_PR63039__.RAST.CDS.2371) and (Myroides_odoratimimus_PR63039__.RAST.CDS.2374 or Myroides_odoratimimus_PR63039__.RAST.CDS.2371)

8. 2-methylpropanoyl-coa[c]:enzyme N6-(dihydrolipoyl)lysine (DHLCOALT), EC 2.3.1.168
   dihydrolipoamide + isobutyryl-CoA(4-) <=> S-(2-Methylpropanoyl)-dihydrolipoamide + CoA  (cytoplasm)
   Genes: Myroides_odoratimimus_PR63039__.RAST.CDS.413

9. 3 methyl 2 oxopentanoate decarboxylase (3MOPDC2), EC 1.2.4.4
   3-methyl-2-oxopentanoate + H+ + Thiamine diphosphate => 2-Methyl-1-hydroxybutyl-TPP + CO2  (cytoplasm)
   Genes: (Myroides_odoratimimus_PR63039__.RAST.CDS.2374 or Myroides_odoratimimus_PR63039__.RAST.CDS.2371) and (Myroides_odoratimimus_PR63039__.RAST.CDS.2374 or Myroides_odoratimimus_PR63039__.RAST.CDS.2371)

10. 4-methyl-2-oxopentanoate decarboxylase (4MOPDC2), EC 1.2.4.4
   4-methyl-2-oxopentanoate + H+ + Thiamine diphosphate => 3-Methyl-1-hydroxybutyl-TPP + CO2  (cytoplasm)
   Genes: (Myroides_odoratimimus_PR63039__.RAST.CDS.2374 or Myroides_odoratimimus_PR63039__.RAST.CDS.2371) and (Myroides_odoratimimus_PR63039__.RAST.CDS.2374 or Myroides_odoratimimus_PR63039__.RAST.CDS.2371)

11. LPAMMBT, EC 1.2.4.4
   3-Methyl-1-hydroxybutyl-TPP + lipoamide <=> S-(3-Methylbutanoyl)-dihydrolipoamide + Thiamine diphosphate  (cytoplasm)
   Genes: (Myroides_odoratimimus_PR63039__.RAST.CDS.2374 or Myroides_odoratimimus_PR63039__.RAST.CDS.2371) and (Myroides_odoratimimus_PR63039__.RAST.CDS.2371 or Myroides_odoratimimus_PR63039__.RAST.CDS.2374)

12. (S)-2-Aceto-2-hydroxybutanoate pyruvate-lyase (carboxylating) (ACHBPL), EC 2.2.1.6
   2-Oxobutanoate + Hydroxy ethyl Thiamin diphosphate <=> (S)-2-Aceto-2-hydroxybutanoate + Thiamine diphosphate  (cytoplasm)
   Genes: Myroides_odoratimimus_PR63039__.RAST.CDS.3511 and Myroides_odoratimimus_PR63039__.RAST.CDS.3512

13. pyruvatethiamin diphosphate acetaldehydetransferase (ACLS_a), EC 2.2.1.6
   H+ + Pyruvate + Thiamine diphosphate => CO2 + Hydroxy ethyl Thiamin diphosphate  (cytoplasm)
   Genes: (Myroides_odoratimimus_PR63039__.RAST.CDS.3511 and Myroides_odoratimimus_PR63039__.RAST.CDS.3512) or (Myroides_odoratimimus_PR63039__.RAST.CDS.556 and Myroides_odoratimimus_PR63039__.RAST.CDS.1734)

14. 2-Acetolactate pyruvate-lyase (carboxylating) (ACLS_b), EC 2.2.1.6
   (S)-2-Acetolactate + Thiamine diphosphate <=> Hydroxy ethyl Thiamin diphosphate + Pyruvate  (cytoplasm)
   Genes: Myroides_odoratimimus_PR63039__.RAST.CDS.3512 and Myroides_odoratimimus_PR63039__.RAST.CDS.3511

15. Lipoamide synthase (LPAMS), EC 1.2.4.1
   S-Acetyldihydrolipoamide + Thiamine diphosphate => Hydroxy ethyl Thiamin diphosphate + lipoamide  (cytoplasm)
   Genes: Myroides_odoratimimus_PR63039__.RAST.CDS.1734 and Myroides_odoratimimus_PR63039__.RAST.CDS.556

16. 3-hydroxyisobutyryl-CoA hydrolase (3HBCOAHL), EC 3.1.2.4
   (S)-3-Hydroxyisobutyryl-CoA + H2O => 3-hydroxy-2-methylpropanoate + CoA + H+  (cytoplasm)
   Genes: Myroides_odoratimimus_PR63039__.RAST.CDS.2511

17. 3 hydroxyisobutyrate dehydrogenase (HIBD), EC 1.1.1.31
   3-hydroxy-2-methylpropanoate + NAD+ => 2-methyl-3-oxopropanoate + H+ + NADH  (cytoplasm)
   Genes: Myroides_odoratimimus_PR63039__.RAST.CDS.55 or Myroides_odoratimimus_PR63039__.RAST.CDS.2589

18. (S)-2-methylbutanoyl-CoA:oxygen 2,3-oxidoreductase (ACOAD20), EC 1.3.8.1
   2 2-methylbutanoyl-CoA(4-) + O2 => 2 2-methylcrotonoyl-CoA(4-) + 2 H2O  (cytoplasm)
   Genes: Myroides_odoratimimus_PR63039__.RAST.CDS.83 or Myroides_odoratimimus_PR63039__.RAST.CDS.585 or Myroides_odoratimimus_PR63039__.RAST.CDS.2587

19. acyl-CoA dehydrogenase (Isobutiryl-CoA) (ACOADH2), EC 1.3.8.1
   2 isobutyryl-CoA(4-) + O2 => 2 2-Methylprop-2-enoyl-CoA + 2 H2O  (cytoplasm)
   Genes: Myroides_odoratimimus_PR63039__.RAST.CDS.585 or Myroides_odoratimimus_PR63039__.RAST.CDS.2587 or Myroides_odoratimimus_PR63039__.RAST.CDS.83

20. dihydroxy-acid dehydratase (2,3-dihydroxy-3-methylbutanoate) (DHAD1), EC 4.2.1.9
   (R)-2,3-Dihydroxy-3-methylbutanoate => 3-methyl-2-oxobutanoate + H2O  (cytoplasm)
   Genes: Myroides_odoratimimus_PR63039__.RAST.CDS.3510

21. 3-methyl-2-oxobutanoate synthase (3MOBS), EC 2.3.3.13, 4.1.3.12
   3-Carboxy-3-hydroxy-4-methylpentanoate + CoA + H+ <=> 3-methyl-2-oxobutanoate + Acetyl-CoA + H2O  (cytoplasm)
   Genes: Myroides_odoratimimus_PR63039__.RAST.CDS.2021

22. Valine dehydrogenase (NAD+) (L_VALMOD), EC 1.4.1.23
   H2O + NAD+ + L-valine <=> 3-methyl-2-oxobutanoate + H+ + NADH + Ammonium  (cytoplasm)
   Genes: Myroides_odoratimimus_PR63039__.RAST.CDS.1600

23. Valine Transaminase (VALTA), EC 2.6.1.42, 2.6.1.6
   2-Oxoglutarate + L-valine <=> 3-methyl-2-oxobutanoate + L-glutamate  (cytoplasm)
   Genes: Myroides_odoratimimus_PR63039__.RAST.CDS.3297

24. Isoleucine Transaminase (ILETA), EC 2.6.1.42
   2-Oxoglutarate + L-isoleucine <=> 3-methyl-2-oxopentanoate + L-glutamate  (cytoplasm)
   Genes: Myroides_odoratimimus_PR63039__.RAST.CDS.3297

25. Leucine Transaminase (LEUTA), EC 2.6.1.42, 2.6.1.6, 2.6.1.67
   2-Oxoglutarate + L-leucine <=> 4-methyl-2-oxopentanoate + L-glutamate  (cytoplasm)
   Genes: Myroides_odoratimimus_PR63039__.RAST.CDS.3297

26. Dihydroxy-acid dehydratase (2,3-dihydroxy-3-methylpentanoate) (DHAD2), EC 4.2.1.9
   (R)-2,3-Dihydroxy-3-methylpentanoate => 3-methyl-2-oxopentanoate + H2O  (cytoplasm)
   Genes: Myroides_odoratimimus_PR63039__.RAST.CDS.3510

27. 3-isopropylmalate dehydrogenase (EC 1.1.1.85) (IPMDr)
   3-Carboxy-2-hydroxy-4-methylpentanoate + NAD+ <=> 3-Carboxy-4-methyl-2-oxopentanoate + H+ + NADH  (cytoplasm)
   Genes: Myroides_odoratimimus_PR63039__.RAST.CDS.2018

28. 3-isopropylmalate dehydratase (IPPMIa), EC 4.2.1.33
   3-Carboxy-2-hydroxy-4-methylpentanoate <=> 2-Isopropylmaleate + H2O  (cytoplasm)
   Genes: Myroides_odoratimimus_PR63039__.RAST.CDS.2019 or Myroides_odoratimimus_PR63039__.RAST.CDS.2020 or (Myroides_odoratimimus_PR63039__.RAST.CDS.2019 and Myroides_odoratimimus_PR63039__.RAST.CDS.2020)

29. 2-isopropylmalate hydratase (IPPMIb), EC 4.2.1.33
   2-Isopropylmaleate + H2O <=> 3-Carboxy-3-hydroxy-4-methylpentanoate  (cytoplasm)
   Genes: Myroides_odoratimimus_PR63039__.RAST.CDS.2019 or Myroides_odoratimimus_PR63039__.RAST.CDS.2020 or (Myroides_odoratimimus_PR63039__.RAST.CDS.2019 and Myroides_odoratimimus_PR63039__.RAST.CDS.2020)

30. ketol-acid reductoisomerase (2,3-dihydroxy-3-methylbutanoate) (KARA1), EC 1.1.1.86
   (R)-2,3-Dihydroxy-3-methylbutanoate + NADP+ <=> (S)-2-Acetolactate + H+ + NADPH  (cytoplasm)
   Genes: Myroides_odoratimimus_PR63039__.RAST.CDS.3513

31. (S)-2-Acetolactate isomerase (ALACI), EC 5.4.99.3, 1.1.1.86
   (S)-2-Acetolactate <=> 2-Oxo-3-hydroxyisovalerate  (cytoplasm)
   Genes: Myroides_odoratimimus_PR63039__.RAST.CDS.3513

32. ketol-acid reductoisomerase (2,3-dihydroxy-3-methylbutanoate) (KARA3), EC 1.1.1.86
   (R)-2,3-Dihydroxy-3-methylbutanoate + NADP+ <=> 2-Oxo-3-hydroxyisovalerate + H+ + NADPH  (cytoplasm)
   Genes: Myroides_odoratimimus_PR63039__.RAST.CDS.3513

33. L-leucine:NAD+ oxidoreductase(deaminating) irreversible (LLEUD)
   H2O + L-leucine + NAD+ => 4-methyl-2-oxopentanoate + H+ + NADH + Ammonium  (cytoplasm)
   Genes: Myroides_odoratimimus_PR63039__.RAST.CDS.1600

34. ile-L[c]:nad[c]+ oxidoreductase(deaminating) irreversible (L_ILE3MRi)
   H2O + L-isoleucine + NAD+ => 3-methyl-2-oxopentanoate + H+ + NADH + Ammonium  (cytoplasm)
   Genes: Myroides_odoratimimus_PR63039__.RAST.CDS.1600

35. 2-Methylacetyl-CoA thiolase (MACCOAT), EC 2.3.1.16
   2-methylacetoacetyl-CoA(4-) + CoA => Acetyl-CoA + Propanoyl-CoA  (cytoplasm)
   Genes: Myroides_odoratimimus_PR63039__.RAST.CDS.2588

36. Methylcrotonyl-CoA carboxylase (MCCCr), EC 6.4.1.4
   3-methylbut-2-enoyl-CoA(4-) + ATP + Bicarbonate <=> trans-3-methylglutaconyl-CoA(5-) + ADP + H+ + phosphate  (cytoplasm)
   Genes: Myroides_odoratimimus_PR63039__.RAST.CDS.3193 and unknown gene

37. (S)-3-Hydroxy-3-methylglutaryl-CoA hydro-lyase (MGCOAH), EC 4.2.1.18
   Hydroxymethylglutaryl-CoA <=> trans-3-methylglutaconyl-CoA(5-) + H2O  (cytoplasm)
   Genes: Myroides_odoratimimus_PR63039__.RAST.CDS.1329

38. 3-oxoacid CoA-transferase (Succinyl-CoA: acetoacetate) (OCOAT1), EC 2.8.3.5
   Acetoacetate + Succinyl-CoA => Acetoacetyl-CoA + Succinate  (cytoplasm)
   Genes: Myroides_odoratimimus_PR63039__.RAST.CDS.1179 or Myroides_odoratimimus_PR63039__.RAST.CDS.1178